Glycerolipid metabolism - Vibrio tubiashii
KEGG pathway vtu00561
Organism: Vibrio tubiashii (Prokaryotes > Bacteria > other Gammaproteobacteria > Vibrio)
Projected from a reference pathway through KEGG orthologs, so not all of it need apply to this organism.
Only part of this genome's gene assignments is listed here.
Class: Metabolism > Lipid metabolism

Acylglycerol degradation (module M00098, partly present):
1. Triacylglycerol => 1,2-Diacyl-sn-glycerol. Triacylglycerol + H2O <=> 1,2-Diacyl-sn-glycerol + Fatty acid (R02250, EC 3.1.1.3). Catalysed by triacylglycerol lipase: IX91_06070.
2. 1,2-Diacyl-sn-glycerol => 1-Acylglycerol. 1,2-Diacyl-sn-glycerol + H2O <=> 1-Acylglycerol + Fatty acid (R02687, EC 3.1.1.3). Catalysed by triacylglycerol lipase: IX91_06070.
3. 1-Acylglycerol => Glycerol. Reaction R01351.

Further reactions:
sn-Glycerol 3-phosphate => 1-Acyl-sn-glycerol 3-phosphate. sn-Glycerol 3-phosphate + Acyl-CoA <=> 1-Acyl-sn-glycerol 3-phosphate + CoA (R00851, EC 2.3.1.15). Catalysed by glycerol-3-phosphate O-acyltransferase: IX91_14530.
1-Acyl-sn-glycerol 3-phosphate => Phosphatidate. Phosphatidate + CoA <=> 1-Acyl-sn-glycerol 3-phosphate + Acyl-CoA (R02241, EC 2.3.1.51). Catalysed by 1-acyl-sn-glycerol-3-phosphate acyltransferase: IX91_01640, IX91_03635.
Glycerol => sn-Glycerol 3-phosphate. ATP + Glycerol <=> ADP + sn-Glycerol 3-phosphate (R00847, EC 2.7.1.30). Catalysed by glycerol kinase: glpK (IX91_03245).
Acyl phosphate + sn-Glycerol 3-phosphate => 1-Acyl-sn-glycerol 3-phosphate. Acyl phosphate + sn-Glycerol 3-phosphate <=> 1-Acyl-sn-glycerol 3-phosphate + Orthophosphate (R12241, EC 2.3.1.275). Catalysed by acyl phosphate:glycerol-3-phosphate acyltransferase: IX91_02135.
1,2-Diacyl-sn-glycerol => Phosphatidate. ATP + 1,2-Diacyl-sn-glycerol <=> ADP + Phosphatidate (R02240, EC 2.7.1.107). Catalysed by diacylglycerol kinase (ATP): IX91_13725, IX91_14525.
Digalactosyl-diacylglycerol => 1,2-Diacyl-3-beta-D-galactosyl-sn-glycerol. Digalactosyl-diacylglycerol + H2O <=> 1,2-Diacyl-3-beta-D-galactosyl-sn-glycerol + D-Galactose (R04470, EC 3.2.1.22). Catalysed by alpha-galactosidase: IX91_21830; alpha-galactosidase: IX91_05505.
D-Glycerate => 2-Phospho-D-glycerate. D-Glycerate + ATP <=> 2-Phospho-D-glycerate + ADP (R08572, EC 2.7.1.165). Catalysed by glycerate 2-kinase: IX91_23430.
Acyl-[acyl-carrier protein] => Acyl phosphate. Acyl-[acyl-carrier protein] + Orthophosphate <=> Acyl phosphate + Acyl-carrier protein (R12240, EC 2.3.1.274). Catalysed by phosphate acyltransferase: IX91_10220.
